A KEGG organism pathway
Organism: Gordonia mangrovi (Prokaryotes > Bacteria > Actinomycetota > Gordonia)
Derived from the reference map by orthology, which does not show that the pathway is active here.

Reactions
Long-chain acyl-CoA + Primary alcohol => Wax ester. Long-chain acyl-CoA + Long-chain alcohol <=> CoA + Wax ester (R13459, EC 2.3.1.75). Catalysed by wax synthase / diacylglycerol O-acyltransferase: NWF22_02935, NWF22_07490, NWF22_11685, NWF22_11705, NWF22_16080, NWF22_16215.
Long-chain acyl-CoA => Long-chain alcohol. Long-chain acyl-CoA + 2 NADPH + 2 H+ <=> Long-chain alcohol + 2 NADP+ + CoA (R10104, EC 1.2.1.84). Catalysed by alcohol-forming fatty acyl-CoA reductase: NWF22_18925.

Name of this pathway: Cutin, suberine and wax biosynthesis - Gordonia mangrovi
KEGG pathway gmg00073
Class: Metabolism > Lipid metabolism
